Pathway: Valine, leucine and isoleucine degradation - Fulmarus glacialis (Northern fulmar)
KEGG pathway fga00280
Organism: Fulmarus glacialis (Northern fulmar) (Eukaryotes > Animals > Birds > other Neoaves)
Projected from a reference pathway through KEGG orthologs, so not all of it need apply to this organism.
Class: Metabolism > Amino acid metabolism

## Leucine degradation, leucine => acetoacetate + acetyl-CoA (module M00036, partly present)
1. L-Leucine <=> 4-Methyl-2-oxopentanoate. L-Leucine + 2-Oxoglutarate <=> 4-Methyl-2-oxopentanoate + L-Glutamate (R01090, EC 2.6.1.42). Catalysed by branched-chain amino acid aminotransferase: BCAT1 (104077171).
2. 4-Methyl-2-oxopentanoate + Enzyme N6-(lipoyl)lysine => [Dihydrolipoyllysine-residue (2-methylpropanoyl)transferase] S-(3-methylbutanoyl)dihydrolipoyllysine. Reaction R07601 then R07602. No gene is listed for this step.
3. [Dihydrolipoyllysine-residue (2-methylpropanoyl)transferase] S-(3-methylbutanoyl)dihydrolipoyllysine => 3-Methylbutanoyl-CoA + Enzyme N6-(dihydrolipoyl)lysine. 3-Methylbutanoyl-CoA + Enzyme N6-(dihydrolipoyl)lysine <=> CoA + [Dihydrolipoyllysine-residue (2-methylpropanoyl)transferase] S-(3-methylbutanoyl)dihydrolipoyllysine (R04097, EC 2.3.1.168). Catalysed by 2-oxoisovalerate dehydrogenase E2 component (dihydrolipoyl transacylase): DBT (104078237).
4. Enzyme N6-(dihydrolipoyl)lysine => Enzyme N6-(lipoyl)lysine. Enzyme N6-(dihydrolipoyl)lysine + NAD+ <=> Enzyme N6-(lipoyl)lysine + NADH + H+ (R07618, EC 1.8.1.4). Catalysed by dihydrolipoyl dehydrogenase: DLD (104070160).
5. From the product of step 3: 3-Methylbutanoyl-CoA => 3-Methylcrotonyl-CoA. 3-Methylbutanoyl-CoA + FAD <=> 3-Methylcrotonyl-CoA + FADH2 (R04095, EC 1.3.8.4, 1.3.8.7). Catalysed by acyl-CoA dehydrogenase: 104070617, 104082781; isovaleryl-CoA dehydrogenase: IVD (104069232).
6. 3-Methylcrotonyl-CoA => 3-Methylglutaconyl-CoA. ATP + 3-Methylcrotonyl-CoA + HCO3- <=> ADP + Orthophosphate + 3-Methylglutaconyl-CoA (R04138, EC 6.4.1.4). Catalysed by 3-methylcrotonyl-CoA carboxylase alpha subunit: 104070313; 3-methylcrotonyl-CoA carboxylase beta subunit: 104076427, MCCC2 (104079078).
7. 3-Methylglutaconyl-CoA <=> (S)-3-Hydroxy-3-methylglutaryl-CoA. (S)-3-Hydroxy-3-methylglutaryl-CoA <=> 3-Methylglutaconyl-CoA + H2O (R02085, EC 4.2.1.18). Catalysed by methylglutaconyl-CoA hydratase: 104070703.
8. (S)-3-Hydroxy-3-methylglutaryl-CoA => Acetoacetate. (S)-3-Hydroxy-3-methylglutaryl-CoA <=> Acetyl-CoA + Acetoacetate (R01360, EC 4.1.3.4). Catalysed by hydroxymethylglutaryl-CoA lyase: HMGCL (104069338).

## Propanoyl-CoA metabolism, propanoyl-CoA => succinyl-CoA (module M00741, partly present)
1. Propanoyl-CoA => (S)-Methylmalonyl-CoA. ATP + Propanoyl-CoA + HCO3- <=> ADP + Orthophosphate + (S)-Methylmalonyl-CoA (R01859, EC 6.4.1.3). Catalysed by propionyl-CoA carboxylase beta subunit: PCCB (104078752).
2. (S)-Methylmalonyl-CoA <=> (R)-Methylmalonyl-CoA. (R)-Methylmalonyl-CoA <=> (S)-Methylmalonyl-CoA (R02765, EC 5.1.99.1). Catalysed by methylmalonyl-CoA/ethylmalonyl-CoA epimerase: MCEE (104073572).
3. (R)-Methylmalonyl-CoA <=> Succinyl-CoA (R00833, EC 5.4.99.2). Catalysed by methylmalonyl-CoA mutase: MMUT (104069376).

## Further reactions
- [Dihydrolipoyllysine-residue (2-methylpropanoyl)transferase] S-(2-methylbutanoyl)dihydrolipoyllysine => (S)-2-Methylbutanoyl-CoA + Enzyme N6-(dihydrolipoyl)lysine. (S)-2-Methylbutanoyl-CoA + Enzyme N6-(dihydrolipoyl)lysine <=> CoA + [Dihydrolipoyllysine-residue (2-methylpropanoyl)transferase] S-(2-methylbutanoyl)dihydrolipoyllysine (R03174, EC 2.3.1.168). Catalysed by 2-oxoisovalerate dehydrogenase E2 component (dihydrolipoyl transacylase): DBT.
- (S)-2-Methylbutanoyl-CoA => 2-Methylbut-2-enoyl-CoA. (S)-2-Methylbutanoyl-CoA + Acceptor <=> 2-Methylbut-2-enoyl-CoA + Reduced acceptor (R03172, EC 1.3.8.1, 1.3.8.5, 1.3.8.7). Catalysed by butyryl-CoA dehydrogenase: ACADS (104070145); acyl-CoA dehydrogenase: 104070617, 104082781; short-chain 2-methylacyl-CoA dehydrogenase: ACADSB (104070337).
- 2-Methylbut-2-enoyl-CoA => (2S,3S)-3-Hydroxy-2-methylbutanoyl-CoA. (2S,3S)-3-Hydroxy-2-methylbutanoyl-CoA <=> 2-Methylbut-2-enoyl-CoA + H2O (R04204, EC 4.2.1.17). Catalysed by enoyl-CoA hydratase / 3-hydroxyacyl-CoA dehydrogenase / 3,2-trans-enoyl-CoA isomerase: EHHADH (104075194); enoyl-CoA hydratase / long-chain 3-hydroxyacyl-CoA dehydrogenase: HADHA (104075821).
- (2S,3S)-3-Hydroxy-2-methylbutanoyl-CoA <=> 2-Methylacetoacetyl-CoA. (2S,3S)-3-Hydroxy-2-methylbutanoyl-CoA + NAD+ <=> 2-Methylacetoacetyl-CoA + NADH + H+ (R04203, EC 1.1.1.35). Catalysed by 3-hydroxyacyl-CoA dehydrogenase: HADH (104078381); enoyl-CoA hydratase / 3-hydroxyacyl-CoA dehydrogenase / 3,2-trans-enoyl-CoA isomerase: EHHADH.
- 2-Methylacetoacetyl-CoA => Propanoyl-CoA + Acetyl-CoA. Propanoyl-CoA + Acetyl-CoA <=> CoA + 2-Methylacetoacetyl-CoA (R00927, EC 2.3.1.16). Catalysed by acetyl-CoA acyltransferase 2: ACAA2 (104070464); acetyl-CoA acyltransferase: HADHB (104070061); acetyl-CoA acyltransferase 1: ACAA1 (104080335).
- Acetyl-CoA <=> Acetoacetyl-CoA. 2 Acetyl-CoA <=> CoA + Acetoacetyl-CoA (R00238, EC 2.3.1.16, 2.3.1.9). Catalysed by acetyl-CoA C-acetyltransferase: ACAT2 (104070060), ACAT1 (104078383); acetyl-CoA acyltransferase 2: ACAA2; acetyl-CoA acyltransferase: HADHB; acetyl-CoA acyltransferase 1: ACAA1.
- Acetyl-CoA + Acetoacetyl-CoA => (S)-3-Hydroxy-3-methylglutaryl-CoA. (S)-3-Hydroxy-3-methylglutaryl-CoA + CoA <=> Acetyl-CoA + H2O + Acetoacetyl-CoA (R01978, EC 2.3.3.10). Catalysed by hydroxymethylglutaryl-CoA synthase: HMGCS1 (104078696).
- [Dihydrolipoyllysine-residue (2-methylpropanoyl)transferase] S-(2-methylpropanoyl)dihydrolipoyllysine => 2-Methylpropanoyl-CoA + Enzyme N6-(dihydrolipoyl)lysine. 2-Methylpropanoyl-CoA + Enzyme N6-(dihydrolipoyl)lysine <=> CoA + [Dihydrolipoyllysine-residue (2-methylpropanoyl)transferase] S-(2-methylpropanoyl)dihydrolipoyllysine (R02662, EC 2.3.1.168). Catalysed by 2-oxoisovalerate dehydrogenase E2 component (dihydrolipoyl transacylase): DBT.
- 2-Methylpropanoyl-CoA => 2-Methylprop-2-enoyl-CoA. 2-Methylpropanoyl-CoA + Acceptor <=> 2-Methylprop-2-enoyl-CoA + Reduced acceptor (R02661, EC 1.3.8.1, 1.3.8.5, 1.3.8.7, 1.3.99.-). Catalysed by butyryl-CoA dehydrogenase: ACADS; acyl-CoA dehydrogenase: 104070617, 104082781; short-chain 2-methylacyl-CoA dehydrogenase: ACADSB; isobutyryl-CoA dehydrogenase: ACAD8 (104070185).
- 2-Methylprop-2-enoyl-CoA => (S)-3-Hydroxyisobutyryl-CoA. 2-Methylprop-2-enoyl-CoA + H2O <=> (S)-3-Hydroxyisobutyryl-CoA (R04224, EC 4.2.1.17). Catalysed by enoyl-CoA hydratase / 3-hydroxyacyl-CoA dehydrogenase / 3,2-trans-enoyl-CoA isomerase: EHHADH; enoyl-CoA hydratase / long-chain 3-hydroxyacyl-CoA dehydrogenase: HADHA.
- (S)-3-Hydroxyisobutyryl-CoA => (S)-3-Hydroxyisobutyrate. (S)-3-Hydroxyisobutyryl-CoA + H2O <=> CoA + (S)-3-Hydroxyisobutyrate (R05064, EC 3.1.2.4). Catalysed by 3-hydroxyisobutyryl-CoA hydrolase: HIBCH (104073187).
- (S)-3-Hydroxyisobutyrate <=> (S)-Methylmalonate semialdehyde. (S)-3-Hydroxyisobutyrate + NAD+ <=> (S)-Methylmalonate semialdehyde + NADH + H+ (R05066, EC 1.1.1.31). Catalysed by 3-hydroxyisobutyrate dehydrogenase: HIBADH (104073423).
- (S)-Methylmalonate semialdehyde => Methylmalonate. (S)-Methylmalonate semialdehyde + NAD+ + H2O <=> Methylmalonate + NADH + H+ (R03869, EC 1.2.1.3). Catalysed by aldehyde dehydrogenase (NAD+): ALDH2 (104070144), ALDH3A2 (104079474); aldehyde dehydrogenase family 9 member A1: ALDH9A1 (104078039); aldehyde dehydrogenase family 7 member A1: ALDH7A1 (104070458).
- Methylmalonate => (R)-Methylmalonyl-CoA. Methylmalonate + CoA + ATP <=> (R)-Methylmalonyl-CoA + AMP + Diphosphate (R03383, EC 6.2.1.-). Catalysed by malonyl-CoA/methylmalonyl-CoA synthetase: ACSF3 (104081181).
- (S)-Methylmalonate semialdehyde => Methylmalonate. Methylmalonate + Hydrogen peroxide <=> (S)-Methylmalonate semialdehyde + Oxygen + H2O (R03871, EC 1.2.3.1). Catalysed by aldehyde oxidase: AOX1 (104069670).
- 3-Methylcrotonyl-CoA <=> 3-Hydroxyisovaleryl-CoA. 3-Hydroxyisovaleryl-CoA <=> 3-Methylcrotonyl-CoA + H2O (R04137, EC 4.2.1.17). Catalysed by enoyl-CoA hydratase / 3-hydroxyacyl-CoA dehydrogenase / 3,2-trans-enoyl-CoA isomerase: EHHADH; enoyl-CoA hydratase / long-chain 3-hydroxyacyl-CoA dehydrogenase: HADHA.
- L-Valine <=> 3-Methyl-2-oxobutanoic acid. L-Valine + 2-Oxoglutarate <=> 3-Methyl-2-oxobutanoic acid + L-Glutamate (R01214, EC 2.6.1.42). Catalysed by branched-chain amino acid aminotransferase: BCAT1.
- (R)-3-Amino-2-methylpropanoate <=> 2-Methyl-3-oxopropanoate. (R)-3-Amino-2-methylpropanoate + Pyruvate <=> 2-Methyl-3-oxopropanoate + L-Alanine (R02050, EC 2.6.1.40). Catalysed by alanine-glyoxylate transaminase / (R)-3-amino-2-methylpropionate-pyruvate transaminase: AGXT2 (104069511).
- 2-Methyl-3-oxopropanoate => Propanoyl-CoA. 2-Methyl-3-oxopropanoate + CoA + NAD+ <=> Propanoyl-CoA + CO2 + NADH + H+ (R00922, EC 1.2.1.27). Catalysed by malonate-semialdehyde dehydrogenase (acetylating) / methylmalonate-semialdehyde dehydrogenase: ALDH6A1 (104076277).
- L-Isoleucine => (S)-3-Methyl-2-oxopentanoic acid. L-Isoleucine + H2O + Oxygen <=> (S)-3-Methyl-2-oxopentanoic acid + Ammonia + Hydrogen peroxide (R02197, EC 1.4.3.2). Catalysed by L-amino-acid oxidase: IL4I1 (104081786).
- L-Isoleucine <=> (S)-3-Methyl-2-oxopentanoic acid. L-Isoleucine + 2-Oxoglutarate <=> (S)-3-Methyl-2-oxopentanoic acid + L-Glutamate (R02199, EC 2.6.1.42). Catalysed by branched-chain amino acid aminotransferase: BCAT1.
- L-3-Aminoisobutanoate <=> (S)-Methylmalonate semialdehyde. L-3-Aminoisobutanoate + 2-Oxoglutarate <=> (S)-Methylmalonate semialdehyde + L-Glutamate (R04188, EC 2.6.1.22). Catalysed by 4-aminobutyrate aminotransferase / (S)-3-amino-2-methylpropionate transaminase: ABAT (104070221).
